Fatty acid biosynthesis - Phreatobacter stygius
KEGG pathway pstg00061
Organism: Phreatobacter stygius (Prokaryotes > Bacteria > Alphaproteobacteria > Phreatobacter)
Derived from the reference map by orthology, which does not show that the pathway is active here.
Class: Metabolism > Lipid metabolism

## Fatty acid biosynthesis, elongation (module M00083, complete in this genome)
1. Acetyl-[acyl-carrier protein] + Malonyl-[acyl-carrier protein] => Acetoacetyl-[acp]. Acetyl-[acyl-carrier protein] + Malonyl-[acyl-carrier protein] <=> Acetoacetyl-[acp] + CO2 + Acyl-carrier protein (R04355, EC 2.3.1.179, 2.3.1.41). Catalysed by 3-oxoacyl-[acyl-carrier-protein] synthase I: fabB (E8M01_08230); 3-oxoacyl-[acyl-carrier-protein] synthase II: fabF (E8M01_21900), fabF (E8M01_29820), E8M01_02480, E8M01_02485.
2. Acetoacetyl-[acp] <=> (3R)-3-Hydroxybutanoyl-[acyl-carrier protein]. (3R)-3-Hydroxybutanoyl-[acyl-carrier protein] + NADP+ <=> Acetoacetyl-[acp] + NADPH + H+ (R04533, EC 1.1.1.100). Catalysed by 3-oxoacyl-[acyl-carrier protein] reductase: E8M01_03925, E8M01_23615, E8M01_23680, E8M01_10890, E8M01_11075, E8M01_24545, E8M01_00805, fabG (E8M01_29810), E8M01_17685, E8M01_24790, E8M01_17935, E8M01_12055, E8M01_19320, E8M01_24355, E8M01_05005, E8M01_07530, E8M01_08130, E8M01_02475.
3. (3R)-3-Hydroxybutanoyl-[acyl-carrier protein] <=> But-2-enoyl-[acyl-carrier protein]. (3R)-3-Hydroxybutanoyl-[acyl-carrier protein] <=> But-2-enoyl-[acyl-carrier protein] + H2O (R04428, EC 4.2.1.59). Catalysed by 3-hydroxyacyl-[acyl-carrier protein] dehydratase / trans-2-decenoyl-[acyl-carrier protein] isomerase: fabA (E8M01_08235); 3-hydroxyacyl-[acyl-carrier-protein] dehydratase: E8M01_02490, fabZ (E8M01_31880).
4. But-2-enoyl-[acyl-carrier protein] <=> Butyryl-[acp]. Butyryl-[acp] + NAD+ <=> But-2-enoyl-[acyl-carrier protein] + NADH + H+ (R04429, EC 1.3.1.9). Catalysed by enoyl-[acyl-carrier protein] reductase I: fabI (E8M01_12910), fabI (E8M01_08225). Alternatively: Butyryl-[acp] + NADP+ <=> But-2-enoyl-[acyl-carrier protein] + NADPH + H+ (R04430, EC 1.3.1.10). Catalysed by enoyl-[acyl-carrier protein] reductase I: fabI.
5. Butyryl-[acp] + Malonyl-[acyl-carrier protein] => 3-Oxohexanoyl-[acp]. Butyryl-[acp] + Malonyl-[acyl-carrier protein] <=> 3-Oxohexanoyl-[acp] + CO2 + Acyl-carrier protein (R04952, EC 2.3.1.179, 2.3.1.41). Catalysed by 3-oxoacyl-[acyl-carrier-protein] synthase I: fabB; 3-oxoacyl-[acyl-carrier-protein] synthase II: fabF, E8M01_02480, E8M01_02485.
6. 3-Oxohexanoyl-[acp] <=> (3R)-3-Hydroxyhexanoyl-[acyl-carrier protein]. (3R)-3-Hydroxyhexanoyl-[acyl-carrier protein] + NADP+ <=> 3-Oxohexanoyl-[acp] + NADPH + H+ (R04953, EC 1.1.1.100). Catalysed by 3-oxoacyl-[acyl-carrier protein] reductase: E8M01_03925, E8M01_23615, E8M01_23680, E8M01_10890, E8M01_11075, E8M01_24545, E8M01_00805, fabG, E8M01_17685, E8M01_24790, E8M01_17935, E8M01_12055, E8M01_19320, E8M01_24355, E8M01_05005, E8M01_07530, E8M01_08130, E8M01_02475.
7. (3R)-3-Hydroxyhexanoyl-[acyl-carrier protein] <=> trans-Hex-2-enoyl-[acp]. (3R)-3-Hydroxyhexanoyl-[acyl-carrier protein] <=> trans-Hex-2-enoyl-[acp] + H2O (R04954, EC 4.2.1.59). Catalysed by 3-hydroxyacyl-[acyl-carrier protein] dehydratase / trans-2-decenoyl-[acyl-carrier protein] isomerase: fabA; 3-hydroxyacyl-[acyl-carrier-protein] dehydratase: E8M01_02490, fabZ.
8. trans-Hex-2-enoyl-[acp] <=> Hexanoyl-[acp]. Hexanoyl-[acp] + NAD+ <=> trans-Hex-2-enoyl-[acp] + NADH + H+ (R04955, EC 1.3.1.9). Catalysed by enoyl-[acyl-carrier protein] reductase I: fabI. Alternatively: Hexanoyl-[acp] + NADP+ <=> trans-Hex-2-enoyl-[acp] + NADPH + H+ (R04956, EC 1.3.1.10). Catalysed by enoyl-[acyl-carrier protein] reductase I: fabI.
9. Hexanoyl-[acp] + Malonyl-[acyl-carrier protein] => 3-Oxooctanoyl-[acp]. Hexanoyl-[acp] + Malonyl-[acyl-carrier protein] <=> 3-Oxooctanoyl-[acp] + CO2 + Acyl-carrier protein (R04957, EC 2.3.1.179, 2.3.1.41). Catalysed by 3-oxoacyl-[acyl-carrier-protein] synthase I: fabB; 3-oxoacyl-[acyl-carrier-protein] synthase II: fabF, E8M01_02480, E8M01_02485.
10. 3-Oxooctanoyl-[acp] <=> (3R)-3-Hydroxyoctanoyl-[acyl-carrier protein]. (3R)-3-Hydroxyoctanoyl-[acyl-carrier protein] + NADP+ <=> 3-Oxooctanoyl-[acp] + NADPH + H+ (R04536, EC 1.1.1.100). Catalysed by 3-oxoacyl-[acyl-carrier protein] reductase: E8M01_03925, E8M01_23615, E8M01_23680, E8M01_10890, E8M01_11075, E8M01_24545, E8M01_00805, fabG, E8M01_17685, E8M01_24790, E8M01_17935, E8M01_12055, E8M01_19320, E8M01_24355, E8M01_05005, E8M01_07530, E8M01_08130, E8M01_02475.
11. (3R)-3-Hydroxyoctanoyl-[acyl-carrier protein] <=> trans-Oct-2-enoyl-[acp]. (3R)-3-Hydroxyoctanoyl-[acyl-carrier protein] <=> trans-Oct-2-enoyl-[acp] + H2O (R04537, EC 4.2.1.59). Catalysed by 3-hydroxyacyl-[acyl-carrier protein] dehydratase / trans-2-decenoyl-[acyl-carrier protein] isomerase: fabA; 3-hydroxyacyl-[acyl-carrier-protein] dehydratase: E8M01_02490, fabZ.
12. trans-Oct-2-enoyl-[acp] <=> Octanoyl-[acp]. Octanoyl-[acp] + NAD+ <=> trans-Oct-2-enoyl-[acp] + NADH + H+ (R04958, EC 1.3.1.9). Catalysed by enoyl-[acyl-carrier protein] reductase I: fabI. Alternatively: Octanoyl-[acp] + NADP+ <=> trans-Oct-2-enoyl-[acp] + NADPH + H+ (R04959, EC 1.3.1.10). Catalysed by enoyl-[acyl-carrier protein] reductase I: fabI.
13. Octanoyl-[acp] + Malonyl-[acyl-carrier protein] => 3-Oxodecanoyl-[acp]. Octanoyl-[acp] + Malonyl-[acyl-carrier protein] <=> 3-Oxodecanoyl-[acp] + CO2 + Acyl-carrier protein (R04960, EC 2.3.1.179, 2.3.1.41). Catalysed by 3-oxoacyl-[acyl-carrier-protein] synthase I: fabB; 3-oxoacyl-[acyl-carrier-protein] synthase II: fabF, E8M01_02480, E8M01_02485.
14. 3-Oxodecanoyl-[acp] <=> (3R)-3-Hydroxydecanoyl-[acyl-carrier protein]. (3R)-3-Hydroxydecanoyl-[acyl-carrier protein] + NADP+ <=> 3-Oxodecanoyl-[acp] + NADPH (R04534, EC 1.1.1.100). Catalysed by 3-oxoacyl-[acyl-carrier protein] reductase: E8M01_03925, E8M01_23615, E8M01_23680, E8M01_10890, E8M01_11075, E8M01_24545, E8M01_00805, fabG, E8M01_17685, E8M01_24790, E8M01_17935, E8M01_12055, E8M01_19320, E8M01_24355, E8M01_05005, E8M01_07530, E8M01_08130, E8M01_02475.
15. (3R)-3-Hydroxydecanoyl-[acyl-carrier protein] <=> trans-Dec-2-enoyl-[acp]. (3R)-3-Hydroxydecanoyl-[acyl-carrier protein] <=> trans-Dec-2-enoyl-[acp] + H2O (R04535, EC 4.2.1.59). Catalysed by 3-hydroxyacyl-[acyl-carrier protein] dehydratase / trans-2-decenoyl-[acyl-carrier protein] isomerase: fabA; 3-hydroxyacyl-[acyl-carrier-protein] dehydratase: E8M01_02490, fabZ.
16. trans-Dec-2-enoyl-[acp] <=> Decanoyl-[acp]. Decanoyl-[acp] + NAD+ <=> trans-Dec-2-enoyl-[acp] + NADH + H+ (R04961, EC 1.3.1.9). Catalysed by enoyl-[acyl-carrier protein] reductase I: fabI. Alternatively: Decanoyl-[acp] + NADP+ <=> trans-Dec-2-enoyl-[acp] + NADPH + H+ (R04962, EC 1.3.1.10). Catalysed by enoyl-[acyl-carrier protein] reductase I: fabI.
17. Decanoyl-[acp] + Malonyl-[acyl-carrier protein] => 3-Oxododecanoyl-[acp]. Decanoyl-[acp] + Malonyl-[acyl-carrier protein] <=> 3-Oxododecanoyl-[acp] + CO2 + Acyl-carrier protein (R04963, EC 2.3.1.179, 2.3.1.41). Catalysed by 3-oxoacyl-[acyl-carrier-protein] synthase I: fabB; 3-oxoacyl-[acyl-carrier-protein] synthase II: fabF, E8M01_02480, E8M01_02485.
18. 3-Oxododecanoyl-[acp] <=> (3R)-3-Hydroxydodecanoyl-[acyl-carrier protein]. (3R)-3-Hydroxydodecanoyl-[acyl-carrier protein] + NADP+ <=> 3-Oxododecanoyl-[acp] + NADPH + H+ (R04964, EC 1.1.1.100). Catalysed by 3-oxoacyl-[acyl-carrier protein] reductase: E8M01_03925, E8M01_23615, E8M01_23680, E8M01_10890, E8M01_11075, E8M01_24545, E8M01_00805, fabG, E8M01_17685, E8M01_24790, E8M01_17935, E8M01_12055, E8M01_19320, E8M01_24355, E8M01_05005, E8M01_07530, E8M01_08130, E8M01_02475.
19. (3R)-3-Hydroxydodecanoyl-[acyl-carrier protein] <=> trans-Dodec-2-enoyl-[acp]. (3R)-3-Hydroxydodecanoyl-[acyl-carrier protein] <=> trans-Dodec-2-enoyl-[acp] + H2O (R04965, EC 4.2.1.59). Catalysed by 3-hydroxyacyl-[acyl-carrier protein] dehydratase / trans-2-decenoyl-[acyl-carrier protein] isomerase: fabA; 3-hydroxyacyl-[acyl-carrier-protein] dehydratase: E8M01_02490, fabZ.
20. trans-Dodec-2-enoyl-[acp] <=> Dodecanoyl-[acyl-carrier protein]. Dodecanoyl-[acyl-carrier protein] + NAD+ <=> trans-Dodec-2-enoyl-[acp] + NADH + H+ (R04724, EC 1.3.1.9). Catalysed by enoyl-[acyl-carrier protein] reductase I: fabI. Alternatively: Dodecanoyl-[acyl-carrier protein] + NADP+ <=> trans-Dodec-2-enoyl-[acp] + NADPH + H+ (R04725, EC 1.3.1.10). Catalysed by enoyl-[acyl-carrier protein] reductase I: fabI.
21. Dodecanoyl-[acyl-carrier protein] + Malonyl-[acyl-carrier protein] => 3-Oxotetradecanoyl-[acp]. Dodecanoyl-[acyl-carrier protein] + Malonyl-[acyl-carrier protein] <=> 3-Oxotetradecanoyl-[acp] + CO2 + Acyl-carrier protein (R04726, EC 2.3.1.179, 2.3.1.41). Catalysed by 3-oxoacyl-[acyl-carrier-protein] synthase I: fabB; 3-oxoacyl-[acyl-carrier-protein] synthase II: fabF, E8M01_02480, E8M01_02485.
22. 3-Oxotetradecanoyl-[acp] <=> (3R)-3-Hydroxytetradecanoyl-[acyl-carrier protein]. (3R)-3-Hydroxytetradecanoyl-[acyl-carrier protein] + NADP+ <=> 3-Oxotetradecanoyl-[acp] + NADPH + H+ (R04566, EC 1.1.1.100). Catalysed by 3-oxoacyl-[acyl-carrier protein] reductase: E8M01_03925, E8M01_23615, E8M01_23680, E8M01_10890, E8M01_11075, E8M01_24545, E8M01_00805, fabG, E8M01_17685, E8M01_24790, E8M01_17935, E8M01_12055, E8M01_19320, E8M01_24355, E8M01_05005, E8M01_07530, E8M01_08130, E8M01_02475.
23. (3R)-3-Hydroxytetradecanoyl-[acyl-carrier protein] <=> trans-Tetradec-2-enoyl-[acp]. (3R)-3-Hydroxytetradecanoyl-[acyl-carrier protein] <=> trans-Tetradec-2-enoyl-[acp] + H2O (R04568, EC 4.2.1.59). Catalysed by 3-hydroxyacyl-[acyl-carrier protein] dehydratase / trans-2-decenoyl-[acyl-carrier protein] isomerase: fabA; 3-hydroxyacyl-[acyl-carrier-protein] dehydratase: E8M01_02490, fabZ.
24. trans-Tetradec-2-enoyl-[acp] <=> Tetradecanoyl-[acp]. Tetradecanoyl-[acp] + NAD+ <=> trans-Tetradec-2-enoyl-[acp] + NADH + H+ (R04966, EC 1.3.1.9). Catalysed by enoyl-[acyl-carrier protein] reductase I: fabI. Alternatively: Tetradecanoyl-[acp] + NADP+ <=> trans-Tetradec-2-enoyl-[acp] + NADPH + H+ (R04967, EC 1.3.1.10). Catalysed by enoyl-[acyl-carrier protein] reductase I: fabI.
25. Tetradecanoyl-[acp] + Malonyl-[acyl-carrier protein] => 3-Oxohexadecanoyl-[acp]. Tetradecanoyl-[acp] + Malonyl-[acyl-carrier protein] <=> 3-Oxohexadecanoyl-[acp] + CO2 + Acyl-carrier protein (R04968, EC 2.3.1.179, 2.3.1.41). Catalysed by 3-oxoacyl-[acyl-carrier-protein] synthase I: fabB; 3-oxoacyl-[acyl-carrier-protein] synthase II: fabF, E8M01_02480, E8M01_02485.
26. 3-Oxohexadecanoyl-[acp] <=> (3R)-3-Hydroxypalmitoyl-[acyl-carrier protein]. (3R)-3-Hydroxypalmitoyl-[acyl-carrier protein] + NADP+ <=> 3-Oxohexadecanoyl-[acp] + NADPH + H+ (R04543, EC 1.1.1.100). Catalysed by 3-oxoacyl-[acyl-carrier protein] reductase: E8M01_03925, E8M01_23615, E8M01_23680, E8M01_10890, E8M01_11075, E8M01_24545, E8M01_00805, fabG, E8M01_17685, E8M01_24790, E8M01_17935, E8M01_12055, E8M01_19320, E8M01_24355, E8M01_05005, E8M01_07530, E8M01_08130, E8M01_02475.
27. (3R)-3-Hydroxypalmitoyl-[acyl-carrier protein] <=> trans-Hexadec-2-enoyl-[acp]. (3R)-3-Hydroxypalmitoyl-[acyl-carrier protein] <=> trans-Hexadec-2-enoyl-[acp] + H2O (R04544, EC 4.2.1.59). Catalysed by 3-hydroxyacyl-[acyl-carrier protein] dehydratase / trans-2-decenoyl-[acyl-carrier protein] isomerase: fabA; 3-hydroxyacyl-[acyl-carrier-protein] dehydratase: E8M01_02490, fabZ.
28. trans-Hexadec-2-enoyl-[acp] <=> Hexadecanoyl-[acp]. Hexadecanoyl-[acp] + NAD+ <=> trans-Hexadec-2-enoyl-[acp] + NADH + H+ (R04969, EC 1.3.1.9). Catalysed by enoyl-[acyl-carrier protein] reductase I: fabI. Alternatively: Hexadecanoyl-[acp] + NADP+ <=> trans-Hexadec-2-enoyl-[acp] + NADPH + H+ (R04970, EC 1.3.1.10). Catalysed by enoyl-[acyl-carrier protein] reductase I: fabI.

## Fatty acid biosynthesis, initiation (module M00082, complete in this genome)
1. Acetyl-CoA <=> Malonyl-CoA. ATP + Acetyl-CoA + HCO3- <=> ADP + Orthophosphate + Malonyl-CoA (R00742, EC 6.4.1.2). Catalysed by acetyl-CoA carboxylase, biotin carboxylase subunit: accC (E8M01_33090); acetyl-CoA carboxylase carboxyl transferase subunit alpha: E8M01_10735; acetyl-CoA carboxylase carboxyl transferase subunit beta: E8M01_21880; acetyl-CoA carboxylase biotin carboxyl carrier protein: accB (E8M01_33085); acetyl-CoA/propionyl-CoA/long-chain acyl-CoA carboxylase, biotin carboxylase, biotin carboxyl carrier protein: E8M01_11495.
2. Malonyl-CoA => Malonyl-[acyl-carrier protein]. Malonyl-CoA + Acyl-carrier protein <=> CoA + Malonyl-[acyl-carrier protein] (R01626, EC 2.3.1.39). Catalysed by [acyl-carrier-protein] S-malonyltransferase: fabD (E8M01_29805).
3. From the substrate of step 1: Acetyl-CoA => Acetyl-[acyl-carrier protein]. Reaction R01624. No gene is listed for this step.
4. Acetyl-[acyl-carrier protein] + Malonyl-[acyl-carrier protein] => Acetoacetyl-[acp]. Reaction R04355 (fabB, fabF, E8M01_02480, E8M01_02485), as in step 1 of module M00083.
  Alternative to steps 3-4: Acetyl-CoA + Malonyl-[acyl-carrier protein] => Acetoacetyl-[acp]. Acetyl-CoA + Malonyl-[acyl-carrier protein] <=> Acetoacetyl-[acp] + CoA + CO2 (R10707, EC 2.3.1.180). Catalysed by 3-oxoacyl-[acyl-carrier-protein] synthase III: E8M01_34420.

## Further reactions
  Hexadecanoic acid => Palmitoyl-CoA. ATP + Hexadecanoic acid + CoA <=> AMP + Palmitoyl-CoA + Diphosphate (R01280, EC 6.2.1.3). Catalysed by long-chain-fatty-acid---CoA ligase: E8M01_13205, E8M01_22725, pimA (E8M01_30675), E8M01_11475, E8M01_08380, E8M01_17535, E8M01_05805, E8M01_05960, E8M01_01965, E8M01_03295, E8M01_09625, E8M01_06710, E8M01_21635, E8M01_29565, E8M01_23475.
  Acyl-[acyl-carrier protein] + Malonyl-[acyl-carrier protein] => 3-Oxoacyl-[acyl-carrier protein]. Acyl-[acyl-carrier protein] + Malonyl-[acyl-carrier protein] <=> 3-Oxoacyl-[acyl-carrier protein] + CO2 + Acyl-carrier protein (R02768, EC 2.3.1.179, 2.3.1.41). Catalysed by 3-oxoacyl-[acyl-carrier-protein] synthase I: fabB; 3-oxoacyl-[acyl-carrier-protein] synthase II: fabF, E8M01_02480, E8M01_02485.
  3-Oxoacyl-[acyl-carrier protein] <=> (3R)-3-Hydroxyacyl-[acyl-carrier protein]. (3R)-3-Hydroxyacyl-[acyl-carrier protein] + NADP+ <=> 3-Oxoacyl-[acyl-carrier protein] + NADPH + H+ (R02767, EC 1.1.1.100). Catalysed by 3-oxoacyl-[acyl-carrier protein] reductase: E8M01_03925, E8M01_23615, E8M01_23680, E8M01_10890, E8M01_11075, E8M01_24545, E8M01_00805, fabG, E8M01_17685, E8M01_24790, E8M01_17935, E8M01_12055, E8M01_19320, E8M01_24355, E8M01_05005, E8M01_07530, E8M01_08130, E8M01_02475.
  (3R)-3-Hydroxyacyl-[acyl-carrier protein] <=> trans-2,3-Dehydroacyl-[acyl-carrier protein]. (3R)-3-Hydroxyacyl-[acyl-carrier protein] <=> trans-2,3-Dehydroacyl-[acyl-carrier protein] + H2O (R10208, EC 4.2.1.59). Catalysed by 3-hydroxyacyl-[acyl-carrier protein] dehydratase / trans-2-decenoyl-[acyl-carrier protein] isomerase: fabA; 3-hydroxyacyl-[acyl-carrier-protein] dehydratase: E8M01_02490, fabZ.
  trans-2,3-Dehydroacyl-[acyl-carrier protein] <=> Acyl-[acyl-carrier protein]. Acyl-[acyl-carrier protein] + NAD+ <=> trans-2,3-Dehydroacyl-[acyl-carrier protein] + NADH + H+ (R01403, EC 1.3.1.9). Catalysed by enoyl-[acyl-carrier protein] reductase I: fabI.
  trans-2,3-Dehydroacyl-[acyl-carrier protein] <=> Acyl-[acyl-carrier protein]. Acyl-[acyl-carrier protein] + NADP+ <=> trans-2,3-Dehydroacyl-[acyl-carrier protein] + NADPH + H+ (R01404, EC 1.3.1.10). Catalysed by enoyl-[acyl-carrier protein] reductase I: fabI.
  Hexadecanoyl-[acp] + Malonyl-[acyl-carrier protein] => 3-Oxostearoyl-[acp]. Hexadecanoyl-[acp] + Malonyl-[acyl-carrier protein] <=> 3-Oxostearoyl-[acp] + Acyl-carrier protein + CO2 (R07762, EC 2.3.1.179, 2.3.1.41). Catalysed by 3-oxoacyl-[acyl-carrier-protein] synthase I: fabB; 3-oxoacyl-[acyl-carrier-protein] synthase II: fabF, E8M01_02480, E8M01_02485.
  3-Oxostearoyl-[acp] <=> (3R)-3-Hydroxyoctadecanoyl-[acyl-carrier protein]. 3-Oxostearoyl-[acp] + NADPH + H+ <=> (3R)-3-Hydroxyoctadecanoyl-[acyl-carrier protein] + NADP+ (R07763, EC 1.1.1.100). Catalysed by 3-oxoacyl-[acyl-carrier protein] reductase: E8M01_03925, E8M01_23615, E8M01_23680, E8M01_10890, E8M01_11075, E8M01_24545, E8M01_00805, fabG, E8M01_17685, E8M01_24790, E8M01_17935, E8M01_12055, E8M01_19320, E8M01_24355, E8M01_05005, E8M01_07530, E8M01_08130, E8M01_02475.
  (3R)-3-Hydroxyoctadecanoyl-[acyl-carrier protein] <=> (2E)-Octadecenoyl-[acp]. (3R)-3-Hydroxyoctadecanoyl-[acyl-carrier protein] <=> (2E)-Octadecenoyl-[acp] + H2O (R07764, EC 2.3.1.-, 4.2.1.-). Catalysed by 3-hydroxyacyl-[acyl-carrier-protein] dehydratase: E8M01_02490, fabZ.
  (2E)-Octadecenoyl-[acp] <=> Octadecanoyl-[acyl-carrier protein]. (2E)-Octadecenoyl-[acp] + NADH + H+ <=> Octadecanoyl-[acyl-carrier protein] + NAD+ (R07765, EC 1.3.1.9). Catalysed by enoyl-[acyl-carrier protein] reductase I: fabI.
  trans-Dec-2-enoyl-[acp] <=> cis-Dec-3-enoyl-[acp] (R07639, EC 5.3.3.14). Catalysed by 3-hydroxyacyl-[acyl-carrier protein] dehydratase / trans-2-decenoyl-[acyl-carrier protein] isomerase: fabA.
  Long-chain fatty acid => Long-chain acyl-CoA. ATP + Long-chain fatty acid + CoA <=> AMP + Diphosphate + Long-chain acyl-CoA (R00390, EC 6.2.1.3). Catalysed by long-chain-fatty-acid---CoA ligase: E8M01_13205, E8M01_22725, pimA, E8M01_11475, E8M01_08380, E8M01_17535, E8M01_05805, E8M01_05960, E8M01_01965, E8M01_03295, E8M01_09625, E8M01_06710, E8M01_21635, E8M01_29565, E8M01_23475.

## Compounds on the reference map, across all species
Acetyl-CoA; Malonyl-CoA; Palmitoyl-CoA; Acyl-[acyl-carrier protein]; Acyl-carrier protein; Hexadecanoic acid; Malonate; Long-chain fatty acid; 3-Oxoacyl-[acyl-carrier protein]; trans-2,3-Dehydroacyl-[acyl-carrier protein]; (9Z)-Octadecenoic acid; Oleoyl-[acyl-carrier protein]; Malonyl-[acyl-carrier protein]; (3R)-3-Hydroxyacyl-[acyl-carrier protein]; Octadecanoic acid; Decanoic acid; Dodecanoic acid; Long-chain acyl-CoA; Acetyl-[acyl-carrier protein]; Octadecanoyl-[acyl-carrier protein]; cis-Dec-3-enoyl-[acp]; But-2-enoyl-[acyl-carrier protein]; (3R)-3-Hydroxybutanoyl-[acyl-carrier protein]; (3R)-3-Hydroxydecanoyl-[acyl-carrier protein]; (3R)-3-Hydroxyoctanoyl-[acyl-carrier protein]; (3R)-3-Hydroxypalmitoyl-[acyl-carrier protein]; (3R)-3-Hydroxytetradecanoyl-[acyl-carrier protein]; Dodecanoyl-[acyl-carrier protein]; Acetoacetyl-[acp]; Butyryl-[acp]; 3-Oxohexanoyl-[acp]; (3R)-3-Hydroxyhexanoyl-[acyl-carrier protein]; trans-Hex-2-enoyl-[acp]; Hexanoyl-[acp]; 3-Oxooctanoyl-[acp]; trans-Oct-2-enoyl-[acp]; Octanoyl-[acp]; 3-Oxodecanoyl-[acp]; trans-Dec-2-enoyl-[acp]; Decanoyl-[acp]; 3-Oxododecanoyl-[acp]; (3R)-3-Hydroxydodecanoyl-[acyl-carrier protein]; trans-Dodec-2-enoyl-[acp]; 3-Oxotetradecanoyl-[acp]; trans-Tetradec-2-enoyl-[acp]; Tetradecanoyl-[acp]; 3-Oxohexadecanoyl-[acp]; trans-Hexadec-2-enoyl-[acp]; Hexadecanoyl-[acp]; Octanoic acid; Tetradecanoic acid; (9Z)-Hexadecenoic acid; 3-Oxostearoyl-[acp]; (3R)-3-Hydroxyoctadecanoyl-[acyl-carrier protein]; (2E)-Octadecenoyl-[acp]; Hexadecenoyl-[acyl-carrier protein]; Long-chain acyl-[acyl-carrier protein]; n-7 Unsaturated acyl-[acyl-carrier protein]

## Modules complete in this genome
  beta-Oxidation, acyl-CoA synthesis (M00086)
  Fatty acid biosynthesis, initiation (M00082)
  Fatty acid biosynthesis, elongation (M00083)

## Related pathways
  Citrate cycle (TCA cycle); Fatty acid degradation; beta-Alanine metabolism; Glycerolipid metabolism; Glycerophospholipid metabolism; Pyruvate metabolism; Lipoic acid metabolism
